# Mismatch repair - Neisseria weixii
KEGG pathway nwx03430
Organism: Neisseria weixii (Prokaryotes > Bacteria > Betaproteobacteria > Neisseria)
The steps and any description are KEGG's general ones. This genome's genes are matched to them by orthology.
Class: Genetic Information Processing > Replication and repair

[Genes]
CGZ65_06455: DNA mismatch repair endonuclease MutL [K03572]
CGZ65_11910: DNA helicase II [K03657; EC 5.6.2.4]
CGZ65_03290: exodeoxyribonuclease VII large subunit [K03601; EC 3.1.11.6]
CGZ65_03420: single-stranded DNA-binding protein [K03111]
CGZ65_05935: hypothetical protein [K03111]
CGZ65_06655: single-stranded DNA-binding protein [K03111]
CGZ65_11680: DNA polymerase III subunit alpha [K02337; EC 2.7.7.7]
CGZ65_02015: DNA polymerase III subunit beta [K02338; EC 2.7.7.7]
CGZ65_08205: DNA polymerase III subunit gamma/tau [K02343; EC 2.7.7.7]
CGZ65_02985: DNA polymerase III subunit epsilon [K02342; EC 2.7.7.7]
dnaQ (CGZ65_04235): DNA polymerase III subunit epsilon [K02342; EC 2.7.7.7]
CGZ65_09310: DNA polymerase III subunit epsilon [K02342; EC 2.7.7.7]
CGZ65_02830: DNA polymerase III subunit chi [K02339; EC 2.7.7.7]
CGZ65_05425: DNA methyltransferase [K06223; EC 2.1.1.72]
CGZ65_06110: hypothetical protein [K06223; EC 2.1.1.72]
